Organism: Acidocella aromatica. Proteins placed by automatic annotation (unreviewed entries).

Sub-pathway: heme O from protoheme
Step 1 of 1: heme o synthase (EC 2.5.1.141). Genes: ctaB (HNP71_002074, A0A840VNS7)
  heme b + (2E,6E)-farnesyl diphosphate + H2O = Fe(II)-heme o + diphosphate [RHEA:28070]

Pathway: heme O biosynthesis (porphyrin-containing compound metabolism) in Acidocella aromatica.
